# Glutathione metabolism - Bordetella parapertussis 12822
KEGG pathway bpa00480
Organism: Bordetella parapertussis 12822 (Prokaryotes > Bacteria > Betaproteobacteria > Bordetella)
Projected from a reference pathway through KEGG orthologs, so not all of it need apply to this organism.
Class: Metabolism > Metabolism of other amino acids

Glutathione biosynthesis, glutamate => glutathione (module M00118, complete in this genome)
1) L-Glutamate => gamma-L-Glutamyl-L-cysteine. ATP + L-Glutamate + L-Cysteine <=> ADP + Orthophosphate + gamma-L-Glutamyl-L-cysteine (R00894, EC 6.3.2.2). Catalysed by glutamate---cysteine ligase: gshA (BPP4089); glutamate---cysteine ligase / carboxylate-amine ligase: BPP0286.
2) gamma-L-Glutamyl-L-cysteine => Glutathione. ATP + gamma-L-Glutamyl-L-cysteine + Glycine <=> ADP + Orthophosphate + Glutathione (R00497, EC 6.3.2.3). Catalysed by glutathione synthase: gshB (BPP1965).

Further reactions
* 5-Oxoproline => L-Glutamate. ATP + 5-Oxoproline + 2 H2O <=> ADP + Orthophosphate + L-Glutamate (R00251, EC 3.5.2.9). Catalysed by 5-oxoprolinase (ATP-hydrolysing): oplaH (BPP3012); 5-oxoprolinase (ATP-hydrolysing) subunit A: BPP4006.
* NADPH + Glutathione disulfide => NADP+ + Glutathione. 2 Glutathione + NADP+ <=> Glutathione disulfide + NADPH + H+ (R00115, EC 1.8.1.7). Catalysed by glutathione reductase (NADPH): gor (BPP1358).
* Glutathione => Glutathione disulfide. Hydrogen peroxide + 2 Glutathione <=> Glutathione disulfide + 2 H2O (R00274, EC 1.11.1.9). Catalysed by glutathione peroxidase: BPP2917.
* Cys-Gly => Glycine + L-Cysteine. Cys-Gly + H2O <=> L-Cysteine + Glycine (R00899, EC 3.4.11.1, 3.4.11.2). Catalysed by leucyl aminopeptidase: pepA (BPP3285); aminopeptidase N: pepN (BPP2483).
* RX + Glutathione => R-S-Glutathione. RX + Glutathione <=> Halide + R-S-Glutathione (R03522, EC 2.5.1.18). Catalysed by glutathione S-transferase: BPP0441, BPP0497, gst (BPP0666), BPP1171, BPP1273, BPP2505, gst (BPP2742), gst (BPP2935).
* R-S-Cysteinylglycine => S-Substituted L-cysteine + Glycine. R-S-Cysteinylglycine + H2O <=> S-Substituted L-cysteine + Glycine (R04951, EC 3.4.11.1, 3.4.11.2). Catalysed by leucyl aminopeptidase: pepA; aminopeptidase N: pepN.
* Glutathione => Glutathione disulfide. 2 Glutathione + ROOH <=> Glutathione disulfide + H2O + ROH (R12578, EC 1.11.1.27). Catalysed by glutathione-dependent peroxiredoxin: BPP3048; glutaredoxin/glutathione-dependent peroxiredoxin: BPP1118.
* NADP+ => NADPH. Isocitrate + NADP+ <=> 2-Oxoglutarate + CO2 + NADPH + H+ (R00267, EC 1.1.1.42). Catalysed by isocitrate dehydrogenase: icd (BPP3475).

Modules complete in this genome
* Glutathione biosynthesis, glutamate => glutathione (M00118)
